L-threonine degradation via propanoate pathway in Lentibacillus halodurans

Class: Amino-acid degradation. Proteins placed by automatic annotation (unreviewed entries).

Sub-pathway: propanoate from L-threonine
Step 1 of 4: threonine ammonia-lyase (EC 4.3.1.19). Genes: SAMN04488072_107109 (A0A1I0YE59)
  L-threonine = 2-oxobutanoate + NH4(+) [RHEA:22108]
